A KEGG organism pathway
Organism: Streptomyces sp. NL15-2K (Prokaryotes > Bacteria > Actinomycetota > Streptomyces)
Derived from the reference map by orthology, which does not show that the pathway is active here.

## Genes
* Q4V64_15880: RNA polymerase sigma factor [K03086]
* Q4V64_38935: RNA polymerase sigma factor [K03086]
* whiG (Q4V64_37825): RNA polymerase sigma factor WhiG [K02405]

The pathway described above: Flagellar assembly - Streptomyces sp. NL15-2K
KEGG pathway kbu02040
Class: Cellular Processes > Cell motility
